Organism: Paenirhizobium daejeonense. Proteins placed by automatic annotation (unreviewed entries).

Sub-pathway: protein N(6)-(lipoyl)lysine from octanoyl-[acyl-carrier-protein]
Step 1 of 2: lipoyl(octanoyl) transferase (EC 2.3.1.181). Genes: lipB (G6N76_09180, A0A6M1S3J7)
  octanoyl-[ACP] + L-lysyl-[protein] = N(6)-octanoyl-L-lysyl-[protein] + holo-[ACP] + H(+) [RHEA:17665]
Step 2 of 2: lipoyl synthase (EC 2.8.1.8). Genes: lipA (G6N76_10370, A0A6M1RYC7)
  [[Fe-S] cluster scaffold protein carrying a second [4Fe-4S](2+) cluster] + N(6)-octanoyl-L-lysyl-[protein] + 2 oxidized [2Fe-2S]-[ferredoxin] + 2 S-adenosyl-L-methionine + 4 H(+) = [[Fe-S] cluster scaffold protein] + N(6)-[(R)-dihydrolipoyl]-L-lysyl-[protein] + 4 Fe(3+) + 2 hydrogen sulfide + 2 5'-deoxyadenosine + 2 L-methionine + 2 reduced [2Fe-2S]-[ferredoxin] [RHEA:16585]

Pathway: protein lipoylation via endogenous pathway (protein modification) in Paenirhizobium daejeonense.
